7,8-dihydroneopterin triphosphate biosynthesis in Alkalihalophilus pseudofirmus OF4

Class: Cofactor biosynthesis. Proteins placed by automatic annotation (unreviewed entries).

Sub-pathway: 7,8-dihydroneopterin triphosphate from GTP
Step 1 of 1: GTP cyclohydrolase I (EC 3.5.4.16). Genes: yciA (BpOF4_14430, D3FZ66)
  GTP + H2O = 7,8-dihydroneopterin 3'-triphosphate + formate + H(+) [RHEA:17473]
